Cellular processes

Organism: Sorghum bicolor
Source: Plant Reactome R-SBI-2894886; GO: cellular process (GO:0009987)

Inferred computationally, by protein orthology, from the curated rice pathway; names of forms and residue numbers follow that pathway's proteins.

Sub-pathways:
- Cell cycle

Genes (sub-pathways included) (71): FEN1-A, LOC110430882, LOC110434126, LOC110436362, LOC110436963, LOC8054977, LOC8056064, LOC8056207, LOC8056246, LOC8056390, LOC8056408, LOC8056889, LOC8056911, LOC8057094, LOC8057601, LOC8058933, LOC8059323, LOC8059801, LOC8060506, LOC8060923, LOC8061020, LOC8061443, LOC8061510, LOC8061864, LOC8062384, LOC8063067, LOC8063323, LOC8063513, LOC8063725, LOC8063883, LOC8066367, LOC8066643, LOC8067113, LOC8067120, LOC8067300, LOC8068213, LOC8068271, LOC8068661, LOC8069255, LOC8070496, LOC8070825, LOC8071074, LOC8071312, LOC8071447, LOC8071472, LOC8071946, LOC8072800, LOC8074306, LOC8074668, LOC8075459, LOC8076299, LOC8076996, LOC8078394, LOC8078913, LOC8079108, LOC8079590, LOC8079845, LOC8080262, LOC8080502, LOC8080600, LOC8081086, LOC8082001, LOC8083517, LOC8084318, LOC8084993, LOC8085804, LOC8085915, LOC8155437, SORBI_3005G138300, SORBI_3006G087500, SORBI_3010G067900